Organism: Lotus japonicus. Proteins placed by automatic annotation (unreviewed entries).

Sub-pathway: L-homocysteine from S-adenosyl-L-homocysteine
Step 1 of 1: adenosylhomocysteinase (EC 3.13.2.1). Genes: I3S1S6, I3T1T0
  S-adenosyl-L-homocysteine + H2O = L-homocysteine + adenosine [RHEA:21708]

Pathway: L-homocysteine biosynthesis (amino-acid biosynthesis) in Lotus japonicus.
